# Galactose metabolism - Cynara cardunculus var. scolymus (artichoke)
KEGG pathway ccav00052
Organism: Cynara cardunculus var. scolymus (artichoke) (Eukaryotes > Plants > Eudicots > Daisy family)
The steps and any description are KEGG's general ones. This genome's genes are matched to them by orthology.
Class: Metabolism > Carbohydrate metabolism

## Galactose degradation, Leloir pathway, galactose => alpha-D-glucose-1P (module M00632, partly present)
1) D-Galactose <=> alpha-D-Galactose (R10619, EC 5.1.3.3). Catalysed by aldose 1-epimerase: LOC112512800 (112512800), LOC112515318 (112515318).
2) alpha-D-Galactose => alpha-D-Galactose 1-phosphate. Reaction R01092. No gene is listed for this step.
3) alpha-D-Galactose 1-phosphate + UDP-glucose <=> UDP-alpha-D-galactose + D-Glucose 1-phosphate. UDP-glucose + alpha-D-Galactose 1-phosphate <=> D-Glucose 1-phosphate + UDP-alpha-D-galactose (R00955, EC 2.7.7.12). Catalysed by UDPglucose--hexose-1-phosphate uridylyltransferase: 112501538.
4) UDP-alpha-D-galactose <=> UDP-glucose. UDP-glucose <=> UDP-alpha-D-galactose (R00291, EC 5.1.3.2). Catalysed by UDP-glucose 4-epimerase: LOC112527419 (112527419), LOC112527433 (112527433), LOC112529330 (112529330), LOC112521138 (112521138), LOC112529244 (112529244).

## Further reactions
- D-Tagatose 6-phosphate <=> D-Tagatose 1,6-bisphosphate. D-Tagatose 6-phosphate + ATP <=> D-Tagatose 1,6-bisphosphate + ADP (R03236, EC 2.7.1.11). Catalysed by 6-phosphofructokinase 1: 112506481, 112521905, 112513228, 112521536, 112525576, 112520724, 112529213.
- D-Tagatose 6-phosphate <=> D-Tagatose 1,6-bisphosphate. CTP + D-Tagatose 6-phosphate <=> CDP + D-Tagatose 1,6-bisphosphate (R03237, EC 2.7.1.11). Catalysed by 6-phosphofructokinase 1: 112506481, 112521905, 112513228, 112521536, 112525576, 112520724, 112529213.
- D-Tagatose 6-phosphate <=> D-Tagatose 1,6-bisphosphate. UTP + D-Tagatose 6-phosphate <=> UDP + D-Tagatose 1,6-bisphosphate (R03238, EC 2.7.1.11). Catalysed by 6-phosphofructokinase 1: 112506481, 112521905, 112513228, 112521536, 112525576, 112520724, 112529213.
- D-Tagatose 6-phosphate <=> D-Tagatose 1,6-bisphosphate. ITP + D-Tagatose 6-phosphate <=> IDP + D-Tagatose 1,6-bisphosphate (R03239, EC 2.7.1.11). Catalysed by 6-phosphofructokinase 1: 112506481, 112521905, 112513228, 112521536, 112525576, 112520724, 112529213.
- alpha-D-Galactose 1-phosphate <=> UDP-alpha-D-galactose. UTP + alpha-D-Galactose 1-phosphate <=> Diphosphate + UDP-alpha-D-galactose (R00502, EC 2.7.7.64). Catalysed by UDP-sugar pyrophosphorylase: 112523107, 112522223.
- Lactose => alpha-D-Glucose + D-Galactose. Lactose + H2O <=> alpha-D-Glucose + D-Galactose (R01678, EC 3.2.1.23). Catalysed by beta-galactosidase: 112513887; beta-galactosidase: 112510468.
- alpha-D-Glucose <=> alpha-D-Glucose 6-phosphate. ATP + alpha-D-Glucose <=> ADP + alpha-D-Glucose 6-phosphate (R01786, EC 2.7.1.1). Catalysed by hexokinase: LOC112516816 (112516816), LOC112518957 (112518957), LOC112511222 (112511222), LOC112513013 (112513013), LOC112521575 (112521575), LOC112516593 (112516593).
- Galactan => D-Galactose. Galactan + H2O <=> D-Galactose + Galactan (R01105, EC 3.2.1.23). Catalysed by beta-galactosidase: 112513887.
- UDP-alpha-D-galactose => alpha-D-Galactosyl-(1->3)-1D-myo-inositol. UDP-alpha-D-galactose + myo-Inositol <=> UDP + alpha-D-Galactosyl-(1->3)-1D-myo-inositol (R01192, EC 2.4.1.123). Catalysed by inositol 3-alpha-galactosyltransferase: 112526083, 112518154.
- alpha-D-Galactosyl-(1->3)-1D-myo-inositol <=> D-Galactose + myo-Inositol. alpha-D-Galactosyl-(1->3)-1D-myo-inositol + H2O <=> myo-Inositol + D-Galactose (R01194, EC 3.2.1.22). Catalysed by alpha-galactosidase: LOC112508810 (112508810), LOC112509382 (112509382), LOC112527372 (112527372).
- Sucrose + alpha-D-Galactosyl-(1->3)-1D-myo-inositol => Raffinose. alpha-D-Galactosyl-(1->3)-1D-myo-inositol + Sucrose <=> myo-Inositol + Raffinose (R02411, EC 2.4.1.82). Catalysed by raffinose synthase: 112510198, 112509922, 112514358, 112512411, 112516603, 112512049.
- Raffinose => Sucrose. Raffinose + H2O <=> D-Galactose + Sucrose (R01103, EC 3.2.1.22). Catalysed by alpha-galactosidase: LOC112508810, LOC112509382, LOC112527372.
- Sucrose => D-Glucose + D-Fructose. Sucrose + H2O <=> D-Fructose + D-Glucose (R00801, EC 3.2.1.20, 3.2.1.26). Catalysed by alpha-glucosidase: 112515071, 112515281; beta-fructofuranosidase: 112508837, 112509378, 112503622, 112505816, 112510265, 112518074, 112518075, 112518163, 112529538, 112512091, 112512006.
- Raffinose => Melibiose. Raffinose + H2O <=> Melibiose + D-Fructose (R02410, EC 3.2.1.26). Catalysed by beta-fructofuranosidase: 112508837, 112509378, 112503622, 112505816, 112510265, 112518074, 112518075, 112518163, 112529538, 112512091, 112512006.
- Melibiose => D-Galactose + D-Glucose. Melibiose + H2O <=> D-Galactose + D-Glucose (R01101, EC 3.2.1.22). Catalysed by alpha-galactosidase: LOC112508810, LOC112509382, LOC112527372.
- Stachyose => D-Galactose + Raffinose. Stachyose + H2O <=> Raffinose + D-Galactose (R03634, EC 3.2.1.22). Catalysed by alpha-galactosidase: LOC112508810, LOC112509382, LOC112527372.
- Stachyose => D-Gal alpha 1->6D-Gal alpha 1->6D-Glucose. Stachyose + H2O <=> D-Gal alpha 1->6D-Gal alpha 1->6D-Glucose + D-Fructose (R03635, EC 3.2.1.26). Catalysed by beta-fructofuranosidase: 112508837, 112509378, 112503622, 112505816, 112510265, 112518074, 112518075, 112518163, 112529538, 112512091, 112512006.
- D-Gal alpha 1->6D-Gal alpha 1->6D-Glucose => Melibiose + D-Galactose. D-Gal alpha 1->6D-Gal alpha 1->6D-Glucose + H2O <=> D-Galactose + Melibiose (R05549, EC 3.2.1.22). Catalysed by alpha-galactosidase: LOC112508810, LOC112509382, LOC112527372.
- D-Glucose 1-phosphate <=> UDP-glucose. UTP + D-Glucose 1-phosphate <=> Diphosphate + UDP-glucose (R00289, EC 2.7.7.64, 2.7.7.9). Catalysed by UTP--glucose-1-phosphate uridylyltransferase: 112512053, 112515292; UDP-sugar pyrophosphorylase: 112523107, 112522223.
- D-Glucose 1-phosphate <=> alpha-D-Glucose 6-phosphate (R00959, EC 5.4.2.2). Catalysed by phosphoglucomutase: LOC112502059 (112502059), LOC112526007 (112526007), LOC112523619 (112523619).
- 3-beta-D-Galactosyl-sn-glycerol <=> Glycerol + D-Galactose. 3-beta-D-Galactosyl-sn-glycerol + H2O <=> D-Galactose + Glycerol (R01104, EC 3.2.1.22). Catalysed by alpha-galactosidase: LOC112508810, LOC112509382, LOC112527372.
- Epimelibiose <=> D-Mannose + D-Galactose. Epimelibiose + H2O <=> D-Mannose + D-Galactose (R01329, EC 3.2.1.22). Catalysed by alpha-galactosidase: LOC112508810, LOC112509382, LOC112527372.
- Melibiitol <=> D-Sorbitol + D-Galactose. Melibiitol + H2O <=> D-Sorbitol + D-Galactose (R02926, EC 3.2.1.22). Catalysed by alpha-galactosidase: LOC112508810, LOC112509382, LOC112527372.
